Glycerophospholipid metabolism in Thermosulfurimonas dismutans S95
Subsystem of EMBL GEMs Thermosulfurimonas dismutans S95, a genome-scale metabolic model of Thermosulfurimonas dismutans S95. It holds 119 reactions and 13 genes.
The model file names no subsystems; reactions are grouped by the subsystem or pathway that their identifiers have in BiGG, VMH, KEGG or MetaCyc, so a group may be only a fragment of its pathway.

- Dodecanoyl-ACP (n-C12:0ACP) + H+ + Phosphate → Acyl carrier protein + Dodecanoly-phosphate (n-C12:0) in the cytosol. Acyl-(acyl carrier protein):phosphate acyltransferase (C12:0), encoded by WP_068669375.1.
- Dodecanoly-phosphate (n-C12:0) + Glycerol 3-phosphate → 1-dodecanoyl-sn-glycerol 3-phosphate + H+ + Phosphate in the cytosol. Acyl-phosphate:glycerol-3-phosphate acyltransferase (C12:0), encoded by WP_068668251.1.
- 1-dodecanoyl-sn-glycerol 3-phosphate + Dodecanoyl-ACP (n-C12:0ACP) → Acyl carrier protein + 1,2-didodecanoyl-sn-glycerol 3-phosphate in the cytosol. 1-tetradecanoyl-sn-glycerol 3-phosphate O-acyltransferase (n-C12:0) (EC 2.3.1.51), encoded by WP_068670142.1.
- CTP + H+ + 1,2-didodecanoyl-sn-glycerol 3-phosphate → CDP-1,2-didodecanoylglycerol + Diphosphate in the cytosol. CDP-diacylglycerol synthetase (n-C12:0) (EC 2.7.7.41), encoded by WP_068669539.1 or WP_068670716.1.
- CDP-1,2-didodecanoylglycerol + Glycerol 3-phosphate → CMP + H+ + Phosphatidylglycerophosphate (didodecanoyl, n-C12:0) in the cytosol. Phosphatidylglycerol synthase (n-C12:0) (EC 2.7.8.5), encoded by WP_068668143.1 or WP_068669808.1.
- H2O + Phosphatidylglycerophosphate (didodecanoyl, n-C12:0) → Phosphatidylglycerol (didodecanoyl, n-C12:0) + Phosphate in the cytosol. Phosphatidylglycerol phosphate phosphatase (n-C14:0) (EC 3.1.3.27), encoded by WP_068670737.1.
- CDP-1,2-didodecanoylglycerol + L-Serine → CMP + H+ + Phosphatidylserine (didodecanoyl, n-C12:0) in the cytosol. Phosphatidylserine syntase (n-C12:0) (EC 2.7.8.8), encoded by WP_068671075.1.
- H+ + Phosphatidylserine (didodecanoyl, n-C12:0) → CO2 + Phosphatidylethanolamine (didodecanoyl, n-C12:0) in the cytosol. Phosphatidylserine decarboxylase (n-C12:0) (EC 4.1.1.65), encoded by WP_084271025.1.
- Dodecanoly-phosphate (n-C12:0) + H2O → Dodecanoate (n-C12:0) + 2 H+ + Phosphate in the cytosol. Acylphosphatase (C12:0), encoded by WP_068669305.1.
- 2-Acyl-sn-glycero-3-phosphoethanolamine (n-C12:0) + ATP + Dodecanoate (n-C12:0) → AMP + Phosphatidylethanolamine (didodecanoyl, n-C12:0) + Diphosphate in the cytosol. 2-acyl-glycerophospho-ethanolamine acyltransferase (n-C12:0), encoded by WP_068668927.1.
- 2-Acyl-sn-glycero-3-phosphoglycerol (n-C12:0) + ATP + Dodecanoate (n-C12:0) → AMP + Phosphatidylglycerol (didodecanoyl, n-C12:0) + Diphosphate in the cytosol. 2-acyl-glycerophospho-glycerol acyltransferase (n-C12:0), encoded by WP_068668927.1.
- H+ + Myristoyl-ACP (n-C14:0ACP) + Phosphate → Acyl carrier protein + Tetradecanoyl-phosphate (n-C14:0) in the cytosol. Acyl-(acyl carrier protein):phosphate acyltransferase (C14:0), encoded by WP_068669375.1.
- Glycerol 3-phosphate + Tetradecanoyl-phosphate (n-C14:0) → 1-tetradecanoyl-sn-glycerol 3-phosphate + H+ + Phosphate in the cytosol. Acyl-phosphate:glycerol-3-phosphate acyltransferase (C14:0), encoded by WP_068668251.1.
- 1-tetradecanoyl-sn-glycerol 3-phosphate + Myristoyl-ACP (n-C14:0ACP) → Acyl carrier protein + 1,2-ditetradecanoyl-sn-glycerol 3-phosphate in the cytosol. 1-tetradecanoyl-sn-glycerol 3-phosphate O-acyltransferase (n-C14:0) (EC 2.3.1.51), encoded by WP_068670142.1.
- CTP + H+ + 1,2-ditetradecanoyl-sn-glycerol 3-phosphate → CDP-1,2-ditetradecanoylglycerol + Diphosphate in the cytosol. CDP-diacylglycerol synthetase (n-C14:0) (EC 2.7.7.41), encoded by WP_068669539.1 or WP_068670716.1.
- CDP-1,2-ditetradecanoylglycerol + Glycerol 3-phosphate → CMP + H+ + Phosphatidylglycerophosphate (ditetradecanoyl, n-C14:0) in the cytosol. Phosphatidylglycerol synthase (n-C14:0), encoded by WP_068668143.1 or WP_068669808.1.
- H2O + Phosphatidylglycerophosphate (ditetradecanoyl, n-C14:0) → Phosphatidylglycerol (ditetradecanoyl, n-C14:0) + Phosphate in the cytosol. Phosphatidylglycerol phosphate phosphatase (n-C14:0), encoded by WP_068670737.1.
- CDP-1,2-ditetradecanoylglycerol + L-Serine → CMP + H+ + Phosphatidylserine (ditetradecanoyl, n-C14:0) in the cytosol. Phosphatidylserine syntase (n-C14:0), encoded by WP_068671075.1.
- H+ + Phosphatidylserine (ditetradecanoyl, n-C14:0) → CO2 + Phosphatidylethanolamine (ditetradecanoyl, n-C14:0) in the cytosol. Phosphatidylserine decarboxylase (n-C14:0), encoded by WP_084271025.1.
- H2O + Tetradecanoyl-phosphate (n-C14:0) → 2 H+ + Phosphate + Tetradecanoate (n-C14:0) in the cytosol. Acylphosphatase (C14:0), encoded by WP_068669305.1.
- 2-Acyl-sn-glycero-3-phosphoethanolamine (n-C14:0) + ATP + Tetradecanoate (n-C14:0) → AMP + Phosphatidylethanolamine (ditetradecanoyl, n-C14:0) + Diphosphate in the cytosol. 2-acyl-glycerophospho-ethanolamine acyltransferase (n-C14:0), encoded by WP_068668927.1.
- 2-Acyl-sn-glycero-3-phosphoglycerol (n-C14:0) + ATP + Tetradecanoate (n-C14:0) → AMP + Phosphatidylglycerol (ditetradecanoyl, n-C14:0) + Diphosphate in the cytosol. 2-acyl-glycerophospho-glycerol acyltransferase (n-C14:0), encoded by WP_068668927.1.
- H+ + Phosphate + Cis-tetradec-7-enoyl-[acyl-carrier protein] (n-C14:1) → Acyl carrier protein + Tetradecanoyl-phosphate (n-C14:1) in the cytosol. Acyl-(acyl carrier protein):phosphate acyltransferase (C14:1), encoded by WP_068669375.1.
- Glycerol 3-phosphate + Tetradecanoyl-phosphate (n-C14:1) → 1-tetradec-7-enoyl-sn-glycerol 3-phosphate + H+ + Phosphate in the cytosol. Acyl-phosphate:glycerol-3-phosphate acyltransferase (C14:1), encoded by WP_068668251.1.
- 1-tetradec-7-enoyl-sn-glycerol 3-phosphate + Cis-tetradec-7-enoyl-[acyl-carrier protein] (n-C14:1) → Acyl carrier protein + 1,2-ditetradec-7-enoyl-sn-glycerol 3-phosphate in the cytosol. 1-tetradec-7-enoyl-sn-glycerol 3-phosphate O-acyltransferase (n-C14:1) (EC 2.3.1.51), encoded by WP_068670142.1.
- CTP + H+ + 1,2-ditetradec-7-enoyl-sn-glycerol 3-phosphate → CDP-1,2-ditetradec-7-enoylglycerol + Diphosphate in the cytosol. CDP-diacylglycerol synthetase (n-C14:1) (EC 2.7.7.41), encoded by WP_068669539.1.
- CDP-1,2-ditetradec-7-enoylglycerol + Glycerol 3-phosphate → CMP + H+ + Phosphatidylglycerophosphate (ditetradec-7-enoyl, n-C14:1) in the cytosol. Phosphatidylglycerol synthase (n-C14:1), encoded by WP_068669808.1.
- H2O + Phosphatidylglycerophosphate (ditetradec-7-enoyl, n-C14:1) → Phosphatidylglycerol (ditetradec-7-enoyl, n-C14:1) + Phosphate in the cytosol. Phosphatidylglycerol phosphate phosphatase (n-C14:1), encoded by WP_068670737.1.
- CDP-1,2-ditetradec-7-enoylglycerol + L-Serine → CMP + H+ + Phosphatidylserine (ditetradec-7-enoyl, n-C14:1) in the cytosol. Phosphatidylserine syntase (n-C14:1), encoded by WP_068671075.1.
- H+ + Phosphatidylserine (ditetradec-7-enoyl, n-C14:1) → CO2 + Phosphatidylethanolamine (ditetradec-7-enoyl, n-C14:1) in the cytosol. Phosphatidylserine decarboxylase (n-C14:1), encoded by WP_084271025.1.
- H2O + Tetradecanoyl-phosphate (n-C14:1) → 2 H+ + Phosphate + Tetradecenoate (n-C14:1) in the cytosol. Acylphosphatase (C14:1), encoded by WP_068669305.1.
- 2-Acyl-sn-glycero-3-phosphoethanolamine (n-C14:1) + ATP + Tetradecenoate (n-C14:1) → AMP + Phosphatidylethanolamine (ditetradec-7-enoyl, n-C14:1) + Diphosphate in the cytosol. 2-acyl-glycerophospho-ethanolamine acyltransferase (n-C14:1), encoded by WP_068668927.1.
- 2-Acyl-sn-glycero-3-phosphoglycerol (n-C14:1) + ATP + Tetradecenoate (n-C14:1) → AMP + Phosphatidylglycerol (ditetradec-7-enoyl, n-C14:1) + Diphosphate in the cytosol. 2-acyl-glycerophospho-glycerol acyltransferase (n-C14:1), encoded by WP_068668927.1.
- H+ + Palmitoyl-ACP (n-C16:0ACP) + Phosphate → Acyl carrier protein + Hexadecanoyl-phosphate (n-C16:0) in the cytosol. Acyl-(acyl carrier protein):phosphate acyltransferase (C16:0), encoded by WP_068669375.1.
- Glycerol 3-phosphate + Hexadecanoyl-phosphate (n-C16:0) → 1-hexadecanoyl-sn-glycerol 3-phosphate + H+ + Phosphate in the cytosol. Acyl-phosphate:glycerol-3-phosphate acyltransferase (C16:0), encoded by WP_068668251.1.
- 1-hexadecanoyl-sn-glycerol 3-phosphate + Palmitoyl-ACP (n-C16:0ACP) → Acyl carrier protein + 1,2-dihexadecanoyl-sn-glycerol 3-phosphate in the cytosol. 1-hexadecanoyl-sn-glycerol 3-phosphate O-acyltransferase (n-C16:0) (EC 2.3.1.51), encoded by WP_068670142.1.
- CTP + H+ + 1,2-dihexadecanoyl-sn-glycerol 3-phosphate → CDP-1,2-dihexadecanoylglycerol + Diphosphate in the cytosol. CDP-diacylglycerol synthetase (n-C16:0) (EC 2.7.7.41), encoded by WP_068669539.1 or WP_068670716.1.
- CDP-1,2-dihexadecanoylglycerol + Glycerol 3-phosphate → CMP + H+ + Phosphatidylglycerophosphate (dihexadecanoyl, n-C16:0) in the cytosol. Phosphatidylglycerol synthase (n-C16:0) (EC 2.7.8.5), encoded by WP_068668143.1 or WP_068669808.1.
- H2O + Phosphatidylglycerophosphate (dihexadecanoyl, n-C16:0) → Phosphatidylglycerol (dihexadecanoyl, n-C16:0) + Phosphate in the cytosol. Phosphatidylglycerol phosphate phosphatase (n-C16:0) (EC 3.1.3.27), encoded by WP_068670737.1.
- CDP-1,2-dihexadecanoylglycerol + L-Serine → CMP + H+ + Phosphatidylserine (dihexadecanoyl, n-C16:0) in the cytosol. Phosphatidylserine syntase (n-C16:0) (EC 2.7.8.8), encoded by WP_068671075.1.
- H+ + Phosphatidylserine (dihexadecanoyl, n-C16:0) → CO2 + Phosphatidylethanolamine (dihexadecanoyl, n-C16:0) in the cytosol. Phosphatidylserine decarboxylase (n-C16:0) (EC 4.1.1.65), encoded by WP_084271025.1.
- H2O + Hexadecanoyl-phosphate (n-C16:0) → 2 H+ + Hexadecanoate (n-C16:0) + Phosphate in the cytosol. Acylphosphatase (C16:0), encoded by WP_068669305.1.
- 2-Acyl-sn-glycero-3-phosphoethanolamine (n-C16:0) + ATP + Hexadecanoate (n-C16:0) → AMP + Phosphatidylethanolamine (dihexadecanoyl, n-C16:0) + Diphosphate in the cytosol. 2-acyl-glycerophospho-ethanolamine acyltransferase (n-C16:0) (EC 2.3.1.40), encoded by WP_068668927.1.
- 2-Acyl-sn-glycero-3-phosphoglycerol (n-C16:0) + ATP + Hexadecanoate (n-C16:0) → AMP + Phosphatidylglycerol (dihexadecanoyl, n-C16:0) + Diphosphate in the cytosol. 2-acyl-glycerophospho-glycerol acyltransferase (n-C16:0), encoded by WP_068668927.1.
- H+ + Cis-hexadec-9-enoyl-[acyl-carrier protein] (n-C16:1) + Phosphate → Acyl carrier protein + Hexadecanoyl-phosphate (n-C16:1) in the cytosol. Acyl-(acyl carrier protein):phosphate acyltransferase (C16:1), encoded by WP_068669375.1.
- Glycerol 3-phosphate + Hexadecanoyl-phosphate (n-C16:1) → 1-hexadec-9-enoyl-sn-glycerol 3-phosphate + H+ + Phosphate in the cytosol. Acyl-phosphate:glycerol-3-phosphate acyltransferase (C16:1), encoded by WP_068668251.1.
- 1-hexadec-9-enoyl-sn-glycerol 3-phosphate + Cis-hexadec-9-enoyl-[acyl-carrier protein] (n-C16:1) → Acyl carrier protein + 1,2-dihexadec-9-enoyl-sn-glycerol 3-phosphate in the cytosol. 1-hexadec-7-enoyl-sn-glycerol 3-phosphate O-acyltransferase (n-C16:1) (EC 2.3.1.51), encoded by WP_068670142.1.
- CTP + H+ + 1,2-dihexadec-9-enoyl-sn-glycerol 3-phosphate → CDP-1,2-dihexadec-9-enoylglycerol + Diphosphate in the cytosol. CDP-diacylglycerol synthetase (n-C16:1) (EC 2.7.7.41), encoded by WP_068669539.1 or WP_068670716.1.
- CDP-1,2-dihexadec-9-enoylglycerol + Glycerol 3-phosphate → CMP + H+ + Phosphatidylglycerophosphate (dihexadec-9-enoyl, n-C16:1) in the cytosol. Phosphatidylglycerol synthase (n-C16:1) (EC 2.7.8.5), encoded by WP_068668143.1 or WP_068669808.1.
- H2O + Phosphatidylglycerophosphate (dihexadec-9-enoyl, n-C16:1) → Phosphatidylglycerol (dihexadec-9-enoyl, n-C16:1) + Phosphate in the cytosol. Phosphatidylglycerol phosphate phosphatase (n-C16:1) (EC 3.1.3.27), encoded by WP_068670737.1.
- CDP-1,2-dihexadec-9-enoylglycerol + L-Serine → CMP + H+ + Phosphatidylserine (dihexadec-9-enoyl, n-C16:1) in the cytosol. Phosphatidylserine syntase (n-C16:1) (EC 2.7.8.8), encoded by WP_068671075.1.
- H+ + Phosphatidylserine (dihexadec-9-enoyl, n-C16:1) → CO2 + Phosphatidylethanolamine (dihexadec-9enoyl, n-C16:1) in the cytosol. Phosphatidylserine decarboxylase (n-C16:1) (EC 4.1.1.65), encoded by WP_084271025.1.
- H2O + Hexadecanoyl-phosphate (n-C16:1) → 2 H+ + Hexadecenoate (n-C16:1) + Phosphate in the cytosol. Acylphosphatase (C16:1), encoded by WP_068669305.1.
- 2-Acyl-sn-glycero-3-phosphoethanolamine (n-C16:1) + ATP + Hexadecenoate (n-C16:1) → AMP + Phosphatidylethanolamine (dihexadec-9enoyl, n-C16:1) + Diphosphate in the cytosol. 2-acyl-glycerophospho-ethanolamine acyltransferase (n-C16:1), encoded by WP_068668927.1.
- 2-Acyl-sn-glycero-3-phosphoglycerol (n-C16:1) + ATP + Hexadecenoate (n-C16:1) → AMP + Phosphatidylglycerol (dihexadec-9-enoyl, n-C16:1) + Diphosphate in the cytosol. 2-acyl-glycerophospho-glycerol acyltransferase (n-C16:1), encoded by WP_068668927.1.
- H+ + Octadecanoyl-ACP (n-C18:0ACP) + Phosphate → Acyl carrier protein + Octadecanoyl-phosphate (n-C18:0) in the cytosol. Acyl-(acyl carrier protein):phosphate acyltransferase (C18:0), encoded by WP_068669375.1.
- Glycerol 3-phosphate + Octadecanoyl-phosphate (n-C18:0) → 1-octadecanoyl-sn-glycerol 3-phosphate + H+ + Phosphate in the cytosol. Acyl-phosphate:glycerol-3-phosphate acyltransferase (C18:0), encoded by WP_068668251.1.
- 1-octadecanoyl-sn-glycerol 3-phosphate + Octadecanoyl-ACP (n-C18:0ACP) → Acyl carrier protein + 1,2-dioctadecanoyl-sn-glycerol 3-phosphate in the cytosol. 1-octadecanoyl-sn-glycerol 3-phosphate O-acyltransferase (n-C18:0) (EC 2.3.1.51), encoded by WP_068670142.1.
- CTP + H+ + 1,2-dioctadecanoyl-sn-glycerol 3-phosphate → CDP-1,2-dioctadecanoylglycerol + Diphosphate in the cytosol. CDP-diacylglycerol synthetase (n-C18:0) (EC 2.7.7.41), encoded by WP_068669539.1 or WP_068670716.1.
- CDP-1,2-dioctadecanoylglycerol + Glycerol 3-phosphate → CMP + H+ + Phosphatidylglycerophosphate (dioctadecanoyl, n-C18:0) in the cytosol. Phosphatidylglycerol synthase (n-C18:0) (EC 2.7.8.5), encoded by WP_068668143.1 or WP_068669808.1.
- H2O + Phosphatidylglycerophosphate (dioctadecanoyl, n-C18:0) → Phosphatidylglycerol (dioctadecanoyl, n-C18:0) + Phosphate in the cytosol. Phosphatidylglycerol phosphate phosphatase (n-C18:0) (EC 3.1.3.27), encoded by WP_068670737.1.
- CDP-1,2-dioctadecanoylglycerol + L-Serine → CMP + H+ + Phosphatidylserine (dioctadecanoyl, n-C18:0) in the cytosol. Phosphatidylserine syntase (n-C18:0) (EC 2.7.8.8), encoded by WP_068671075.1.
- H+ + Phosphatidylserine (dioctadecanoyl, n-C18:0) → CO2 + Phosphatidylethanolamine (dioctadecanoyl, n-C18:0) in the cytosol. Phosphatidylserine decarboxylase (n-C18:0) (EC 4.1.1.65), encoded by WP_084271025.1.
- H2O + Octadecanoyl-phosphate (n-C18:0) → 2 H+ + Octadecanoate (n-C18:0) + Phosphate in the cytosol. Acylphosphatase (C18:0), encoded by WP_068669305.1.
- 2-Acyl-sn-glycero-3-phosphoethanolamine (n-C18:0) + ATP + Octadecanoate (n-C18:0) → AMP + Phosphatidylethanolamine (dioctadecanoyl, n-C18:0) + Diphosphate in the cytosol. 2-acyl-glycerophospho-ethanolamine acyltransferase (n-C18:0) (EC 2.3.1.40), encoded by WP_068668927.1.
- 2-Acyl-sn-glycero-3-phosphoglycerol (n-C18:0) + ATP + Octadecanoate (n-C18:0) → AMP + Phosphatidylglycerol (dioctadecanoyl, n-C18:0) + Diphosphate in the cytosol. 2-acyl-glycerophospho-glycerol acyltransferase (n-C18:0), encoded by WP_068668927.1.
- H+ + Cis-octadec-11-enoyl-[acyl-carrier protein] (n-C18:1) + Phosphate → Acyl carrier protein + Octadecanoyl-phosphate (n-C18:1) in the cytosol. Acyl-(acyl carrier protein):phosphate acyltransferase (C18:1), encoded by WP_068669375.1.
- Glycerol 3-phosphate + Octadecanoyl-phosphate (n-C18:1) → 1-octadec-11-enoyl-sn-glycerol 3-phosphate + H+ + Phosphate in the cytosol. Acyl-phosphate:glycerol-3-phosphate acyltransferase (C18:1), encoded by WP_068668251.1.
- 1-octadec-11-enoyl-sn-glycerol 3-phosphate + Cis-octadec-11-enoyl-[acyl-carrier protein] (n-C18:1) → Acyl carrier protein + 1,2-dioctadec-11-enoyl-sn-glycerol 3-phosphate in the cytosol. 1-octadec-7-enoyl-sn-glycerol 3-phosphate O-acyltransferase (n-C18:1) (EC 2.3.1.51), encoded by WP_068670142.1.
- CTP + H+ + 1,2-dioctadec-11-enoyl-sn-glycerol 3-phosphate → CDP-1,2-dioctadec-11-enoylglycerol + Diphosphate in the cytosol. CDP-diacylglycerol synthetase (n-C18:1) (EC 2.7.7.41), encoded by WP_068669539.1 or WP_068670716.1.
- CDP-1,2-dioctadec-11-enoylglycerol + Glycerol 3-phosphate → CMP + H+ + Phosphatidylglycerophosphate (dioctadec-11-enoyl, n-C18:1) in the cytosol. Phosphatidylglycerol synthase (n-C18:1) (EC 2.7.8.5), encoded by WP_068668143.1 or WP_068669808.1.
- H2O + Phosphatidylglycerophosphate (dioctadec-11-enoyl, n-C18:1) → Phosphatidylglycerol (dioctadec-11-enoyl, n-C18:1) + Phosphate in the cytosol. Phosphatidylglycerol phosphate phosphatase (n-C18:1) (EC 3.1.3.27), encoded by WP_068670737.1.
- CDP-1,2-dioctadec-11-enoylglycerol + L-Serine → CMP + H+ + Phosphatidylserine (dioctadec-11-enoyl, n-C18:1) in the cytosol. Phosphatidylserine syntase (n-C18:1) (EC 2.7.8.8), encoded by WP_068671075.1.
- H+ + Phosphatidylserine (dioctadec-11-enoyl, n-C18:1) → CO2 + Phosphatidylethanolamine (dioctadec-11-enoyl, n-C18:1) in the cytosol. Phosphatidylserine decarboxylase (n-C18:1) (EC 4.1.1.65), encoded by WP_084271025.1.
- H2O + Octadecanoyl-phosphate (n-C18:1) → 2 H+ + Octadecenoate (n-C18:1) + Phosphate in the cytosol. Acylphosphatase (C18:1), encoded by WP_068669305.1.
- 2-Acyl-sn-glycero-3-phosphoethanolamine (n-C18:1) + ATP + Octadecenoate (n-C18:1) → AMP + Phosphatidylethanolamine (dioctadec-11-enoyl, n-C18:1) + Diphosphate in the cytosol. 2-acyl-glycerophospho-ethanolamine acyltransferase (n-C18:1), encoded by WP_068668927.1.
- 2-Acyl-sn-glycero-3-phosphoglycerol (n-C18:1) + ATP + Octadecenoate (n-C18:1) → AMP + Phosphatidylglycerol (dioctadec-11-enoyl, n-C18:1) + Diphosphate in the cytosol. 2-acyl-glycerophospho-glycerol acyltransferase (n-C18:1), encoded by WP_068668927.1.
- 1,2-Diacyl-sn-glycerol (didodecanoyl, n-C12:0) + ATP → ADP + H+ + 1,2-didodecanoyl-sn-glycerol 3-phosphate in the cytosol. Diacylglycerol kinase (n-C12:0), no gene assigned.
- 2-Acyl-sn-glycero-3-phosphoethanolamine (n-C12:0) + H2O → Dodecanoate (n-C12:0) + Sn-Glycero-3-phosphoethanolamine + H+ in the cytosol. Lysophospholipase L2 (2-acylglycerophosphoethanolamine, n-C12:0), no gene assigned.
- Sn-Glycero-3-phosphoethanolamine + H2O → Ethanolamine + Glycerol 3-phosphate + H+ in the cytosol. Glycerophosphodiester phosphodiesterase (Glycerophosphoethanolamine) (EC 3.1.4.46), no gene assigned.
- Glycerol 3-phosphate + NAD+ ⇌ Dihydroxyacetone phosphate + H+ + NADH in the cytosol. Glycerol-3-phosphate dehydrogenase (NAD) (EC 1.1.1.94), encoded by WP_068670575.1.
- 2-Acyl-sn-glycero-3-phosphoethanolamine (n-C14:0) + H2O → Sn-Glycero-3-phosphoethanolamine + H+ + Tetradecanoate (n-C14:0) in the cytosol. Lysophospholipase L2 (2-acylglycerophosphoethanolamine, n-C14:0), no gene assigned.
- 2-Acyl-sn-glycero-3-phosphoethanolamine (n-C14:1) + H2O → Sn-Glycero-3-phosphoethanolamine + H+ + Tetradecenoate (n-C14:1) in the cytosol. Lysophospholipase L2 (2-acylglycerophosphoethanolamine, n-C14:1), no gene assigned.
- 2-Acyl-sn-glycero-3-phosphoethanolamine (n-C16:1) + H2O → Sn-Glycero-3-phosphoethanolamine + H+ + Hexadecenoate (n-C16:1) in the cytosol. Lysophospholipase L2 (2-acylglycerophosphoethanolamine, n-C16:1), no gene assigned.
- 2-Acyl-sn-glycero-3-phosphoethanolamine (n-C18:1) + H2O → Sn-Glycero-3-phosphoethanolamine + H+ + Octadecenoate (n-C18:1) in the cytosol. Lysophospholipase L2 (2-acylglycerophosphoethanolamine, n-C18:1), no gene assigned.
- 2-Acyl-sn-glycero-3-phosphoglycerol (n-C14:0) + H2O → Glycerophosphoglycerol + H+ + Tetradecanoate (n-C14:0) in the cytosol. Lysophospholipase L2 (2-acylglycerophosphoglycerol, n-C14:0), no gene assigned.
- Glycerophosphoglycerol + H2O → Glycerol + Glycerol 3-phosphate + H+ in the cytosol. Glycerophosphodiester phosphodiesterase (Glycerophosphoglycerol) (EC 3.1.4.46), no gene assigned.
- 2-Acyl-sn-glycero-3-phosphoglycerol (n-C14:1) + H2O → Glycerophosphoglycerol + H+ + Tetradecenoate (n-C14:1) in the cytosol. Lysophospholipase L2 (2-acylglycerophosphoglycerol, n-C14:1), no gene assigned.
- 2-Acyl-sn-glycero-3-phosphoglycerol (n-C16:0) + H2O → Glycerophosphoglycerol + H+ + Hexadecanoate (n-C16:0) in the cytosol. Lysophospholipase L2 (2-acylglycerophosphoglycerol, n-C16:0), no gene assigned.
- 2-Acyl-sn-glycero-3-phosphoglycerol (n-C16:1) + H2O → Glycerophosphoglycerol + H+ + Hexadecenoate (n-C16:1) in the cytosol. Lysophospholipase L2 (2-acylglycerophosphoglycerol, n-C16:1), no gene assigned.
- 2-Acyl-sn-glycero-3-phosphoglycerol (n-C18:0) + H2O → Glycerophosphoglycerol + H+ + Octadecanoate (n-C18:0) in the cytosol. Lysophospholipase L2 (2-acylglycerophosphoglycerol, n-C18:0), no gene assigned.
- 2-Acyl-sn-glycero-3-phosphoglycerol (n-C18:1) + H2O → Glycerophosphoglycerol + H+ + Octadecenoate (n-C18:1) in the cytosol. Lysophospholipase L2 (2-acylglycerophosphoglycerol, n-C18:1), no gene assigned.
- H2O + Phosphatidylglycerophosphate (didodecanoyl, n-C12:0) → Phosphatidylglycerol (didodecanoyl, n-C12:0) + Phosphate in the periplasm. Phosphatidylglycerol phosphate phosphatase (periplasm, n-C14:0) (EC 3.1.3.27), encoded by WP_068670737.1.
- 2 Phosphatidylglycerol (didodecanoyl, n-C12:0) ⇌ Cardiolipin (tetradodecanoyl, n-C12:0) + Glycerol in the periplasm. Cardiolipin synthase (periplasmic, n-C12:0), no gene assigned.
- Cardiolipin (tetradodecanoyl, n-C12:0) + H2O → H+ + 1,2-didodecanoyl-sn-glycerol 3-phosphate + Phosphatidylglycerol (didodecanoyl, n-C12:0) in the periplasm. Cardiolipin hydrolase (periplasm, n-C12:0), no gene assigned.
- H2O + 1,2-didodecanoyl-sn-glycerol 3-phosphate → 1,2-Diacyl-sn-glycerol (didodecanoyl, n-C12:0) + Phosphate in the periplasm. Phosphatidate phosphatase (periplasmic, n-C12:0), no gene assigned.
- H2O + Phosphatidylglycerol (didodecanoyl, n-C12:0) → 2-Acyl-sn-glycero-3-phosphoglycerol (n-C12:0) + Dodecanoate (n-C12:0) + H+ in the periplasm. Phospholipase A1 (phosphatidylglycerol, n-C12:0) (periplasm), no gene assigned.
- H2O + Phosphatidylglycerophosphate (ditetradecanoyl, n-C14:0) → Phosphatidylglycerol (ditetradecanoyl, n-C14:0) + Phosphate in the periplasm. Phosphatidylglycerol phosphate phosphatase (periplasm, n-C14:0), encoded by WP_068670737.1.
- H2O + Phosphatidylglycerol (ditetradecanoyl, n-C14:0) → 2-Acyl-sn-glycero-3-phosphoglycerol (n-C14:0) + H+ + Tetradecanoate (n-C14:0) in the periplasm. Phospholipase A1 (phosphatidylglycerol, n-C14:0) (periplasm), no gene assigned.
- H2O + Phosphatidylglycerophosphate (ditetradec-7-enoyl, n-C14:1) → Phosphatidylglycerol (ditetradec-7-enoyl, n-C14:1) + Phosphate in the periplasm. Phosphatidylglycerol phosphate phosphatase (periplasm, n-C14:1), encoded by WP_068670737.1.
- H2O + Phosphatidylglycerol (ditetradec-7-enoyl, n-C14:1) → 2-Acyl-sn-glycero-3-phosphoglycerol (n-C14:1) + H+ + Tetradecenoate (n-C14:1) in the periplasm. Phospholipase A1 (phosphatidylglycerol, n-C14:1) (periplasm), no gene assigned.
- H2O + Phosphatidylglycerophosphate (dihexadecanoyl, n-C16:0) → Phosphatidylglycerol (dihexadecanoyl, n-C16:0) + Phosphate in the periplasm. Phosphatidylglycerol phosphate phosphatase (periplasm, n-C16:0) (EC 3.1.3.27), encoded by WP_068670737.1.
- H2O + Phosphatidylglycerol (dihexadecanoyl, n-C16:0) → 2-Acyl-sn-glycero-3-phosphoglycerol (n-C16:0) + H+ + Hexadecanoate (n-C16:0) in the periplasm. Phospholipase A1 (phosphatidylglycerol, n-C16:0) (periplasm), no gene assigned.
- H2O + Phosphatidylglycerophosphate (dihexadec-9-enoyl, n-C16:1) → Phosphatidylglycerol (dihexadec-9-enoyl, n-C16:1) + Phosphate in the periplasm. Phosphatidylglycerol phosphate phosphatase (periplasm, n-C16:1) (EC 3.1.3.27), encoded by WP_068670737.1.
- H2O + Phosphatidylglycerol (dihexadec-9-enoyl, n-C16:1) → 2-Acyl-sn-glycero-3-phosphoglycerol (n-C16:1) + H+ + Hexadecenoate (n-C16:1) in the periplasm. Phospholipase A1 (phosphatidylglycerol, n-C16:1) (periplasm), no gene assigned.
- H2O + Phosphatidylglycerophosphate (dioctadecanoyl, n-C18:0) → Phosphatidylglycerol (dioctadecanoyl, n-C18:0) + Phosphate in the periplasm. Phosphatidylglycerol phosphate phosphatase (periplasm, n-C18:0) (EC 3.1.3.27), encoded by WP_068670737.1.
- H2O + Phosphatidylglycerol (dioctadecanoyl, n-C18:0) → 2-Acyl-sn-glycero-3-phosphoglycerol (n-C18:0) + H+ + Octadecanoate (n-C18:0) in the periplasm. Phospholipase A1 (phosphatidylglycerol, n-C18:0) (periplasm), no gene assigned.
- H2O + Phosphatidylglycerophosphate (dioctadec-11-enoyl, n-C18:1) → Phosphatidylglycerol (dioctadec-11-enoyl, n-C18:1) + Phosphate in the periplasm. Phosphatidylglycerol phosphate phosphatase (periplasm, n-C18:1) (EC 3.1.3.27), encoded by WP_068670737.1.
- H2O + Phosphatidylglycerol (dioctadec-11-enoyl, n-C18:1) → 2-Acyl-sn-glycero-3-phosphoglycerol (n-C18:1) + H+ + Octadecenoate (n-C18:1) in the periplasm. Phospholipase A1 (phosphatidylglycerol, n-C18:1) (periplasm), no gene assigned.
- H2O + Phosphatidylethanolamine (didodecanoyl, n-C12:0) → 2-Acyl-sn-glycero-3-phosphoethanolamine (n-C12:0) + Dodecanoate (n-C12:0) + H+ in the periplasm. Phospholipase A1 (phosphatidylethanolamine, n-C12:0) (periplasm), no gene assigned.
- H2O + Phosphatidylethanolamine (ditetradecanoyl, n-C14:0) → 2-Acyl-sn-glycero-3-phosphoethanolamine (n-C14:0) + H+ + Tetradecanoate (n-C14:0) in the periplasm. Phospholipase A1 (phosphatidylethanolamine, n-C14:0) (periplasm), no gene assigned.
- H2O + Phosphatidylethanolamine (ditetradec-7-enoyl, n-C14:1) → 2-Acyl-sn-glycero-3-phosphoethanolamine (n-C14:1) + H+ + Tetradecenoate (n-C14:1) in the periplasm. Phospholipase A1 (phosphatidylethanolamine, n-C14:1) (periplasm), no gene assigned.
- H2O + Phosphatidylethanolamine (dihexadec-9enoyl, n-C16:1) → 2-Acyl-sn-glycero-3-phosphoethanolamine (n-C16:1) + H+ + Hexadecenoate (n-C16:1) in the periplasm. Phospholipase A1 (phosphatidylethanolamine, n-C16:1) (periplasm), no gene assigned.
- H2O + Phosphatidylethanolamine (dioctadec-11-enoyl, n-C18:1) → 2-Acyl-sn-glycero-3-phosphoethanolamine (n-C18:1) + H+ + Octadecenoate (n-C18:1) in the periplasm. Phospholipase A1 (phosphatidylethanolamine, n-C18:1) (periplasm), no gene assigned.
- H2O + Phosphatidylethanolamine (dihexadecanoyl, n-C16:0) → 1-Acyl-sn-glycero-3-phosphoethanolamine (n-C16:0) + H+ + Hexadecanoate (n-C16:0) in the periplasm. Phospholipase A2 (phosphatidylethanolamine, n-C16:0) (periplasm), no gene assigned.
- 1-Acyl-sn-glycero-3-phosphoethanolamine (n-C16:0) + H2O → Sn-Glycero-3-phosphoethanolamine + H+ + Hexadecanoate (n-C16:0) in the periplasm. Lysophospholipase L1 (2-acylglycerophosphoethanolamine, n-C16:0) (periplasm), no gene assigned.
- H2O + Phosphatidylethanolamine (dioctadecanoyl, n-C18:0) → 1-Acyl-sn-glycero-3-phosphoethanolamine (n-C18:0) + H+ + Octadecanoate (n-C18:0) in the periplasm. Phospholipase A2 (phosphatidylethanolamine, n-C18:0) (periplasm), no gene assigned.
- 1-Acyl-sn-glycero-3-phosphoethanolamine (n-C18:0) + H2O → Sn-Glycero-3-phosphoethanolamine + H+ + Octadecanoate (n-C18:0) in the periplasm. Lysophospholipase L1 (2-acylglycerophosphoethanolamine, n-C18:0) (periplasm), no gene assigned.
- 5 H+ + 3 NADH + Sulfite → 3 H2O + Hydrogen sulfide + 3 NAD+ in the cytosol. Sulfite reductase, no gene assigned.